# Protein modification > cysteine disulfide formation

Organism: Coffea canephora
Source: MapMan bin assignment (PLAZA 5.0)

Protein modification > cysteine disulfide formation > endoplasmic reticulum (10):
- Cc05_g10040
- Cc02_g34820
- Cc01_g11140
- Cc01_g11490
- Cc01_g05780
- Cc09_g02110
- Cc05_g02520
- Cc10_g12060
- Cc07_g21280
- Cc04_g03120

Protein modification > cysteine disulfide formation > chloroplast (3):
- Cc02_g18740
- Cc10_g01790
- Cc07_g11440

Protein modification > cysteine disulfide formation > mitochondrion (2):
- Cc00_g03880
- Cc02_g19680

Protein modification > cysteine disulfide formation > apoplast (1):
Cc11_g09050

Identifier: 18.12
Parent bin: Protein modification
Child terms with annotated genes: Protein modification > cysteine disulfide formation > endoplasmic reticulum (10); Protein modification > cysteine disulfide formation > chloroplast (3); Protein modification > cysteine disulfide formation > mitochondrion (2); Protein modification > cysteine disulfide formation > apoplast (1)
